Lipoprotein biosynthesis (diacylglyceryl transfer) in Lawsonia intracellularis PHE/MN1-00

Class: Protein modification. Proteins placed by automatic annotation (unreviewed entries).

Member: phosphatidylglycerol--prolipoprotein diacylglyceryl transferase (EC 2.5.1.145). Genes: lgt (LI0909, Q1MPW4)
  L-cysteinyl-[prolipoprotein] + a 1,2-diacyl-sn-glycero-3-phospho-(1'-sn-glycerol) = an S-1,2-diacyl-sn-glyceryl-L-cysteinyl-[prolipoprotein] + sn-glycerol 1-phosphate + H(+) [RHEA:56712]
